Clusters of the STRING functional association network
Organism: Streptoalloteichus hindustanus

Mixed, incl. Protein of unknown function DUF312, ALF, and Thioredoxin-like fold: SHG20684.1 (Short repeat-containing protein of unknown function); SHG38584.1 (Streptogrisin C); N01.30 (Predicted Fe2+/Mn2+ transporter, VIT1/CCC1 family); N01.29c (Methylamine utilisation protein MauE); N01.28c (Protein-disulfide isomerase); SHG94353.1 (DNA/RNA non-specific endonuclease); SHH05396.1 (Short repeat-containing protein of unknown function); SHH05428.1 (Hypothetical protein); SHH13825.1 (Hypothetical protein); SHH13934.1 (Hypothetical protein)
His-Me finger superfamily, and Short repeats of unknown function: SHG20684.1 (Short repeat-containing protein of unknown function); SHG94353.1 (DNA/RNA non-specific endonuclease); SHH05396.1 (Short repeat-containing protein of unknown function); SHH13825.1 (Hypothetical protein); SHH13934.1 (Hypothetical protein)
Mixed, incl. HNH nuclease, and Streptogrisin prodomain: SHE58763.1 (Ribosome-associated protein); SHE58801.1 (Hypothetical protein); SHE58842.1 (Hypothetical protein); SHF79288.1 (5-methylcytosine-specific restriction endonuclease McrA); SHF79243.1 (Hypothetical protein)
Mixed, incl. Glyoxalase-like domain, group 6, and Regulation of carbohydrate metabolic process: SHF05926.1 (Hypothetical protein); SHF06980.1 (Hypothetical protein); SHF07013.1 (Zinc-finger); SHF07044.1 (Glyoxalase/Bleomycin resistance protein/Dioxygenase superfamily protei); SHF10714.1 (Short repeat-containing protein of unknown function); SHF10750.1 (Hypothetical protein); SHF44740.1 (Protein of unknown function); SHF62139.1 (Hypothetical protein); SHF62173.1 (Asparagine synthase (glutamine-hydrolysing)); SHF62204.1 (Hypothetical protein); SHF62227.1 (Transglutaminase-like superfamily protein); SHF62258.1 (ATP-binding cassette, subfamily B/ATP-binding cassette, subfamily C); SHF67107.1 (Hypothetical protein); SHG06862.1 (Hypothetical protein); SHG09109.1 (Hypothetical protein)
Mixed, incl. MerR transcriptional regulator, and Sigma-70 factor, region 1.2: SHE76275.1 (DNA-binding transcriptional regulator, MerR family); rpoC (DNA-directed RNA polymerase subunit beta); rpoB (DNA-directed RNA polymerase subunit beta); SHE75345.1 (Transcriptional regulator, CarD family); rpoZ (DNA-directed RNA polymerase subunit omega); SHF05519.1 (Transcriptional regulator); SHF05551.1 (Proteasome accessory factor C); SHF11453.1 (DNA-binding transcriptional regulator, MerR family); sigA (RNA polymerase, sigma 70 subunit, RpoD); SHF37509.1 (RNA polymerase nonessential primary-like sigma factor); SHF28079.1 (Transcriptional regulator, MerR family); SHF64935.1 (DNA-binding transcriptional regulator, MerR family); SHF82672.1 (Effector-binding domain-containing protein); SHF86722.1 (DNA-binding transcriptional regulator, MerR family); SHF80022.1 (DNA-binding transcriptional regulator, MerR family); SHG23621.1 (DNA-binding transcriptional regulator, MerR family); SHG24330.1 (DNA-binding transcriptional regulator, MerR family); rbpA-2 (RNA polymerase-binding protein); rbpA-3 (RNA polymerase-binding protein); whiB-4 (WhiB family transcriptional regulator, redox-sensing transcriptional r); whiB-6 (Transcription factor WhiB); SHG63030.1 (RNA polymerase primary sigma factor/RNA polymerase nonessential primar); SHG70161.1 (DNA helicase IV); SHG86126.1 (DNA-binding transcriptional regulator, MerR family); SHH01823.1 (Predicted DNA-binding transcriptional regulator YafY, contains an HTH ); SHH11459.1 (MerR HTH family regulatory protein)
Glyoxalase-like domain, group 6, and Short repeats of unknown function: SHF05926.1 (Hypothetical protein); SHF10714.1 (Short repeat-containing protein of unknown function); SHF10750.1 (Hypothetical protein); SHF44740.1 (Protein of unknown function); SHF67107.1 (Hypothetical protein); SHG06862.1 (Hypothetical protein); SHG09109.1 (Hypothetical protein)
Mixed, incl. Regulation of carbohydrate metabolic process, and Asparagine synthase: SHF62139.1 (Hypothetical protein); SHF62173.1 (Asparagine synthase (glutamine-hydrolysing)); SHF62204.1 (Hypothetical protein); SHF62227.1 (Transglutaminase-like superfamily protein); SHF62258.1 (ATP-binding cassette, subfamily B/ATP-binding cassette, subfamily C)
Mixed, incl. Sigma-70 factor, region 1.2, and RNA polymerase: rpoC (DNA-directed RNA polymerase subunit beta); rpoB (DNA-directed RNA polymerase subunit beta); SHE75345.1 (Transcriptional regulator, CarD family); rpoZ (DNA-directed RNA polymerase subunit omega); SHF05519.1 (Transcriptional regulator); SHF05551.1 (Proteasome accessory factor C); sigA (RNA polymerase, sigma 70 subunit, RpoD); SHF37509.1 (RNA polymerase nonessential primary-like sigma factor); SHF82672.1 (Effector-binding domain-containing protein); rbpA-2 (RNA polymerase-binding protein); rbpA-3 (RNA polymerase-binding protein); whiB-4 (WhiB family transcriptional regulator, redox-sensing transcriptional r); whiB-6 (Transcription factor WhiB); SHG63030.1 (RNA polymerase primary sigma factor/RNA polymerase nonessential primar); SHH01823.1 (Predicted DNA-binding transcriptional regulator YafY, contains an HTH ); SHH11459.1 (MerR HTH family regulatory protein)
Mostly uncharacterized, incl. Flagellar assembly, and Response to host: SHE55357.1 (Uncharacterized membrane protein YgaE, UPF0421/DUF939 family); SHE57314.1 (Hypothetical protein); SHE62302.1 (Hypothetical protein); SHE68744.1 (Glycosyltransferase involved in cell wall bisynthesis); SHE68770.1 (Glycosyltransferase, GT2 family); SHE69325.1 (Methyltransferase domain-containing protein); SHE98705.1 (Hypothetical protein); SHE98744.1 (Helix-turn-helix domain-containing protein); SHF00050.1 (DNA-binding transcriptional regulator GbsR, MarR family); SHF06737.1 (Predicted small integral membrane protein); SHE95103.1 (PE family protein); SHE95148.1 (Hypothetical protein); SHF30971.1 (VanZ like family protein); SHF39401.1 (Predicted arabinose efflux permease, MFS family); SHF39867.1 (RHS repeat-associated core domain-containing protein); SHF39894.1 (YD repeat-containing protein); SHF39917.1 (Hypothetical protein); SHF39945.1 (Hypothetical protein); SHF40933.1 (Hypothetical protein); SHF90443.1 (Hypothetical protein); SHF90470.1 (Hypothetical protein); SHG03592.1 (Integral membrane protein); SHG13019.1 (UDP:flavonoid glycosyltransferase YjiC, YdhE family); SHG13049.1 (DNA-binding transcriptional regulator GbsR, MarR family); SHG15396.1 (Maleylpyruvate isomerase); SHG15847.1 (Hypothetical protein); SHG23734.1 (Hypothetical protein); SHG23761.1 (Hypothetical protein); SHG23782.1 (Hypothetical protein); SHG27647.1 (Type I phosphodiesterase / nucleotide pyrophosphatase); SHG35720.1 (Hypothetical protein); SHG40072.1 (Hypothetical protein); SHG31944.1 (Hypothetical protein); SHG50363.1 (Hypothetical protein); SHG44972.1 (Osmoprotectant transport system substrate-binding protein); SHG45006.1 (Osmoprotectant transport system permease protein); SHG45048.1 (Osmoprotectant transport system permease protein); SHG45078.1 (Osmoprotectant transport system ATP-binding protein); SHG45111.1 (Protein of unknown function DUF43); SHG55613.1 (SagB-type dehydrogenase domain-containing protein); SHG55645.1 (Hypothetical protein); SHG55672.1 (Hypothetical protein); SHG97031.1 (T5orf172 domain-containing protein); SHG97067.1 (Protein of unknown function)
Mostly uncharacterized, incl. VanZ-like, and Modified amino acid transport: SHE55357.1 (Uncharacterized membrane protein YgaE, UPF0421/DUF939 family); SHE57314.1 (Hypothetical protein); SHE69325.1 (Methyltransferase domain-containing protein); SHE98705.1 (Hypothetical protein); SHE98744.1 (Helix-turn-helix domain-containing protein); SHF00050.1 (DNA-binding transcriptional regulator GbsR, MarR family); SHF06737.1 (Predicted small integral membrane protein); SHF30971.1 (VanZ like family protein); SHF39401.1 (Predicted arabinose efflux permease, MFS family); SHF40933.1 (Hypothetical protein); SHG03592.1 (Integral membrane protein); SHG13019.1 (UDP:flavonoid glycosyltransferase YjiC, YdhE family); SHG13049.1 (DNA-binding transcriptional regulator GbsR, MarR family); SHG15396.1 (Maleylpyruvate isomerase); SHG35720.1 (Hypothetical protein); SHG40072.1 (Hypothetical protein); SHG31944.1 (Hypothetical protein); SHG44972.1 (Osmoprotectant transport system substrate-binding protein); SHG45006.1 (Osmoprotectant transport system permease protein); SHG45048.1 (Osmoprotectant transport system permease protein); SHG45078.1 (Osmoprotectant transport system ATP-binding protein); SHG45111.1 (Protein of unknown function DUF43); SHG55613.1 (SagB-type dehydrogenase domain-containing protein); SHG55645.1 (Hypothetical protein); SHG55672.1 (Hypothetical protein)
Mostly uncharacterized, incl. VanZ-like, and Domain of unknown function DUF2231, transmembrane: SHE57314.1 (Hypothetical protein); SHE69325.1 (Methyltransferase domain-containing protein); SHE98705.1 (Hypothetical protein); SHE98744.1 (Helix-turn-helix domain-containing protein); SHF06737.1 (Predicted small integral membrane protein); SHF30971.1 (VanZ like family protein); SHF40933.1 (Hypothetical protein); SHG35720.1 (Hypothetical protein); SHG40072.1 (Hypothetical protein); SHG31944.1 (Hypothetical protein); SHG55613.1 (SagB-type dehydrogenase domain-containing protein); SHG55645.1 (Hypothetical protein); SHG55672.1 (Hypothetical protein)
Mixed, incl. VanZ-like, and Side of membrane: SHE57314.1 (Hypothetical protein); SHE69325.1 (Methyltransferase domain-containing protein); SHF06737.1 (Predicted small integral membrane protein); SHF30971.1 (VanZ like family protein); SHG31944.1 (Hypothetical protein)
Mixed, incl. Domain of unknown function DUF2231, transmembrane, and Sporulation: SHE98705.1 (Hypothetical protein); SHE98744.1 (Helix-turn-helix domain-containing protein); SHF40933.1 (Hypothetical protein); SHG35720.1 (Hypothetical protein); SHG40072.1 (Hypothetical protein)
Mixed, incl. RNA polymerase, and RbpA superfamily: rpoC (DNA-directed RNA polymerase subunit beta); rpoB (DNA-directed RNA polymerase subunit beta); SHE75345.1 (Transcriptional regulator, CarD family); rpoZ (DNA-directed RNA polymerase subunit omega); SHF05519.1 (Transcriptional regulator); SHF05551.1 (Proteasome accessory factor C); sigA (RNA polymerase, sigma 70 subunit, RpoD); SHF37509.1 (RNA polymerase nonessential primary-like sigma factor); rbpA-2 (RNA polymerase-binding protein); rbpA-3 (RNA polymerase-binding protein); whiB-4 (WhiB family transcriptional regulator, redox-sensing transcriptional r)
Mixed, incl. Modified amino acid transport, and ABC-type glycine betaine transport system, substrate-binding domain: SHF00050.1 (DNA-binding transcriptional regulator GbsR, MarR family); SHG44972.1 (Osmoprotectant transport system substrate-binding protein); SHG45006.1 (Osmoprotectant transport system permease protein); SHG45048.1 (Osmoprotectant transport system permease protein); SHG45078.1 (Osmoprotectant transport system ATP-binding protein); SHG45111.1 (Protein of unknown function DUF43)
Mostly uncharacterized, incl. Flagellar assembly, and LamG-like jellyroll fold: SHE62302.1 (Hypothetical protein); SHE68744.1 (Glycosyltransferase involved in cell wall bisynthesis); SHE68770.1 (Glycosyltransferase, GT2 family); SHF39867.1 (RHS repeat-associated core domain-containing protein); SHF39894.1 (YD repeat-containing protein); SHF39917.1 (Hypothetical protein); SHF39945.1 (Hypothetical protein); SHF90443.1 (Hypothetical protein); SHF90470.1 (Hypothetical protein); SHG15847.1 (Hypothetical protein); SHG23734.1 (Hypothetical protein); SHG23761.1 (Hypothetical protein); SHG23782.1 (Hypothetical protein); SHG27647.1 (Type I phosphodiesterase / nucleotide pyrophosphatase); SHG50363.1 (Hypothetical protein); SHG97031.1 (T5orf172 domain-containing protein); SHG97067.1 (Protein of unknown function)
Mixed, incl. LamG-like jellyroll fold, and tRNA wobble uridine modification: SHE62302.1 (Hypothetical protein); SHF39867.1 (RHS repeat-associated core domain-containing protein); SHF39894.1 (YD repeat-containing protein); SHF39917.1 (Hypothetical protein); SHF39945.1 (Hypothetical protein); SHG15847.1 (Hypothetical protein)
RNA polymerase, and CarD-like/TRCF domain: rpoC (DNA-directed RNA polymerase subunit beta); rpoB (DNA-directed RNA polymerase subunit beta); SHE75345.1 (Transcriptional regulator, CarD family); rpoZ (DNA-directed RNA polymerase subunit omega); rbpA-3 (RNA polymerase-binding protein)
Mixed, incl. Inhibition of nitric oxide production, and Capsule organization: SHE68744.1 (Glycosyltransferase involved in cell wall bisynthesis); SHE68770.1 (Glycosyltransferase, GT2 family); SHF90443.1 (Hypothetical protein); SHF90470.1 (Hypothetical protein); SHG23734.1 (Hypothetical protein); SHG23761.1 (Hypothetical protein); SHG23782.1 (Hypothetical protein)
Mixed, incl. Acetyltransferase (GNAT) family, and Acetyltransferase (GNAT) domain: SHF07106.1 (Protein N-acetyltransferase, RimJ/RimL family); SHF08548.1 (Protein N-acetyltransferase, RimJ/RimL family); SHF46532.1 (Protein N-acetyltransferase, RimJ/RimL family); SHF67180.1 (Protein N-acetyltransferase, RimJ/RimL family); SHF68244.1 (Predicted arabinose efflux permease, MFS family); SHF68264.1 (Transcriptional regulator, DeoR family); SHF68286.1 (Predicted N-acetyltransferase YhbS); SHF68311.1 (Uncharacterized protein, contains SIS (Sugar ISomerase) phosphosugar b); tlmB (Protein N-acetyltransferase, RimJ/RimL family); SHG02900.1 (Protein N-acetyltransferase, RimJ/RimL family); SHG02924.1 (Protein of unknown function); SHG48645.1 (Hypothetical protein); SHG48717.1 (Protein of unknown function); SHG48752.1 (Haloacid dehalogenase superfamily, subfamily IA, variant 3 with third ); SHG48783.1 (Protein N-acetyltransferase, RimJ/RimL family); SHG57406.1 (Ribosomal-protein-alanine N-acetyltransferase); SHG79360.1 (Diamine N-acetyltransferase); SHG79390.1 (Diamine N-acetyltransferase)
Acetyltransferase (GNAT) family, and Acetyltransferase (GNAT) domain: SHF07106.1 (Protein N-acetyltransferase, RimJ/RimL family); SHF08548.1 (Protein N-acetyltransferase, RimJ/RimL family); SHF46532.1 (Protein N-acetyltransferase, RimJ/RimL family); SHF67180.1 (Protein N-acetyltransferase, RimJ/RimL family); tlmB (Protein N-acetyltransferase, RimJ/RimL family); SHG02900.1 (Protein N-acetyltransferase, RimJ/RimL family); SHG48645.1 (Hypothetical protein); SHG48717.1 (Protein of unknown function); SHG48752.1 (Haloacid dehalogenase superfamily, subfamily IA, variant 3 with third ); SHG48783.1 (Protein N-acetyltransferase, RimJ/RimL family); SHG57406.1 (Ribosomal-protein-alanine N-acetyltransferase); SHG79360.1 (Diamine N-acetyltransferase); SHG79390.1 (Diamine N-acetyltransferase)
Acetyltransferase (GNAT) family: SHF07106.1 (Protein N-acetyltransferase, RimJ/RimL family); SHF46532.1 (Protein N-acetyltransferase, RimJ/RimL family); SHF67180.1 (Protein N-acetyltransferase, RimJ/RimL family); tlmB (Protein N-acetyltransferase, RimJ/RimL family); SHG02900.1 (Protein N-acetyltransferase, RimJ/RimL family)
Mostly uncharacterized, incl. Helix-turn-helix domain, and Pfam phage integrase family: SHH12584.1 (Site-specific recombinase XerD); SHH12817.1 (Hypothetical protein); SHH12839.1 (Hypothetical protein); SHH12863.1 (Hypothetical protein); SHH12613.1 (Helix-turn-helix domain-containing protein); SHH12640.1 (Hypothetical protein); SHH12669.1 (DNA segregation ATPase FtsK/SpoIIIE, S-DNA-T family); SHH12692.1 (Hypothetical protein); SHH12720.1 (Hypothetical protein); SHH12745.1 (Hypothetical protein); SHH12769.1 (Hypothetical protein); SHH12791.1 (Hypothetical protein)
Mixed, incl. Coiled coil: SHH12817.1 (Hypothetical protein); SHH12839.1 (Hypothetical protein); SHH12692.1 (Hypothetical protein); SHH12720.1 (Hypothetical protein); SHH12745.1 (Hypothetical protein); SHH12769.1 (Hypothetical protein); SHH12791.1 (Hypothetical protein)
Phosphorelay signal transduction system: SHE78719.1 (ABC-2 type transport system permease protein); SHE78764.1 (ABC-2 type transport system ATP-binding protein); SHE78795.1 (Two-component system, NarL family, sensor histidine kinase DesK); SHE78863.1 (Two component transcriptional regulator, LuxR family); SHE41183.1 (Two component transcriptional regulator, LuxR family); SHE59971.1 (Hypothetical protein); SHE60012.1 (Signal transduction histidine kinase); SHE60045.1 (Two component transcriptional regulator, LuxR family); SHE60686.1 (Signal transduction histidine kinase); SHE60730.1 (Two component transcriptional regulator, LuxR family); SHE62418.1 (Signal transduction histidine kinase); SHE62453.1 (Two component transcriptional regulator, LuxR family); SHE62491.1 (Protein of unknown function); SHE64682.1 (Two component transcriptional regulator, LuxR family); SHE64707.1 (Signal transduction histidine kinase); SHE67530.1 (Histidine kinase-, DNA gyrase B-, and HSP90-like ATPase); SHE67563.1 (Two component transcriptional regulator, LuxR family); SHE99475.1 (Signal transduction histidine kinase); SHF15100.1 (Two component transcriptional regulator, LuxR family); SHF15120.1 (Signal transduction histidine kinase); SHF38200.1 (Two component transcriptional regulator, LuxR family); SHF38229.1 (Signal transduction histidine kinase); SHF53633.1 (Two component transcriptional regulator, LuxR family); SHF60967.1 (Signal transduction histidine kinase); SHF60993.1 (DNA-binding response regulator, NarL/FixJ family, contains REC and HTH); SHF61234.1 (Signal transduction histidine kinase); SHF61262.1 (Two component transcriptional regulator, LuxR family); SHF70665.1 (Histidine kinase-, DNA gyrase B-, and HSP90-like ATPase); SHF70698.1 (Two component transcriptional regulator, LuxR family); SHF55409.1 (Two component transcriptional regulator, LuxR family); SHF53578.1 (Histidine kinase-like ATPase domain-containing protein); SHF53606.1 (Hypothetical protein); SHF87367.1 (Two component transcriptional regulator, LuxR family); SHF87431.1 (Signal transduction histidine kinase); SHF88165.1 (DNA-binding response regulator, NarL/FixJ family, contains REC and HTH); SHF88275.1 (DNA-binding response regulator, NarL/FixJ family, contains REC and HTH); SHF90028.1 (Two component transcriptional regulator, LuxR family); SHF90054.1 (Histidine kinase-, DNA gyrase B-, and HSP90-like ATPase); SHF80857.1 (DNA-binding response regulator, NarL/FixJ family, contains REC and HTH); SHG09157.1 (Two component transcriptional regulator, LuxR family); SHG09179.1 (Two-component system, NarL family, sensor kinase); SHG12480.1 (Signal transduction histidine kinase); SHG38218.1 (Two component transcriptional regulator, LuxR family); SHG38249.1 (Signal transduction histidine kinase); SHG43879.1 (Two component transcriptional regulator, LuxR family); SHG43908.1 (Signal transduction histidine kinase); SHG58395.1 (Two component transcriptional regulator, LuxR family); SHG63240.1 (Signal transduction histidine kinase); SHG63278.1 (Two component transcriptional regulator, LuxR family); SHG63316.1 (Hypothetical protein); SHG63384.1 (Signal transduction histidine kinase); SHG63417.1 (Two component transcriptional regulator, LuxR family); SHG85260.1 (Signal transduction histidine kinase); SHG85290.1 (Two component transcriptional regulator, LuxR family); SHG86251.1 (Signal transduction histidine kinase); SHG86277.1 (Two component transcriptional regulator, LuxR family); SHG87116.1 (DNA-binding response regulator, NarL/FixJ family, contains REC and HTH); SHH08494.1 (Regulatory protein, luxR family)
Phosphorelay signal transduction system: SHE41183.1 (Two component transcriptional regulator, LuxR family); SHE59971.1 (Hypothetical protein); SHE60012.1 (Signal transduction histidine kinase); SHE60045.1 (Two component transcriptional regulator, LuxR family); SHE60686.1 (Signal transduction histidine kinase); SHE60730.1 (Two component transcriptional regulator, LuxR family); SHE64682.1 (Two component transcriptional regulator, LuxR family); SHE64707.1 (Signal transduction histidine kinase); SHE67530.1 (Histidine kinase-, DNA gyrase B-, and HSP90-like ATPase); SHE67563.1 (Two component transcriptional regulator, LuxR family); SHE99475.1 (Signal transduction histidine kinase); SHF15100.1 (Two component transcriptional regulator, LuxR family); SHF15120.1 (Signal transduction histidine kinase); SHF38200.1 (Two component transcriptional regulator, LuxR family); SHF38229.1 (Signal transduction histidine kinase); SHF53633.1 (Two component transcriptional regulator, LuxR family); SHF60967.1 (Signal transduction histidine kinase); SHF60993.1 (DNA-binding response regulator, NarL/FixJ family, contains REC and HTH); SHF61234.1 (Signal transduction histidine kinase); SHF61262.1 (Two component transcriptional regulator, LuxR family); SHF70665.1 (Histidine kinase-, DNA gyrase B-, and HSP90-like ATPase); SHF70698.1 (Two component transcriptional regulator, LuxR family); SHF55409.1 (Two component transcriptional regulator, LuxR family); SHF53578.1 (Histidine kinase-like ATPase domain-containing protein); SHF53606.1 (Hypothetical protein); SHF87367.1 (Two component transcriptional regulator, LuxR family); SHF87431.1 (Signal transduction histidine kinase); SHF88165.1 (DNA-binding response regulator, NarL/FixJ family, contains REC and HTH); SHF88275.1 (DNA-binding response regulator, NarL/FixJ family, contains REC and HTH); SHF90028.1 (Two component transcriptional regulator, LuxR family); SHF90054.1 (Histidine kinase-, DNA gyrase B-, and HSP90-like ATPase); SHF80857.1 (DNA-binding response regulator, NarL/FixJ family, contains REC and HTH); SHG09157.1 (Two component transcriptional regulator, LuxR family); SHG09179.1 (Two-component system, NarL family, sensor kinase); SHG12480.1 (Signal transduction histidine kinase); SHG38218.1 (Two component transcriptional regulator, LuxR family); SHG38249.1 (Signal transduction histidine kinase); SHG43879.1 (Two component transcriptional regulator, LuxR family); SHG43908.1 (Signal transduction histidine kinase); SHG58395.1 (Two component transcriptional regulator, LuxR family); SHG63240.1 (Signal transduction histidine kinase); SHG63278.1 (Two component transcriptional regulator, LuxR family); SHG63316.1 (Hypothetical protein); SHG63384.1 (Signal transduction histidine kinase); SHG63417.1 (Two component transcriptional regulator, LuxR family); SHG85260.1 (Signal transduction histidine kinase); SHG85290.1 (Two component transcriptional regulator, LuxR family); SHG86251.1 (Signal transduction histidine kinase); SHG86277.1 (Two component transcriptional regulator, LuxR family); SHG87116.1 (DNA-binding response regulator, NarL/FixJ family, contains REC and HTH); SHH08494.1 (Regulatory protein, luxR family)
Histidine kinase, and Helix_turn_helix, Lux Regulon: SHE41183.1 (Two component transcriptional regulator, LuxR family); SHE60686.1 (Signal transduction histidine kinase); SHE60730.1 (Two component transcriptional regulator, LuxR family); SHE64682.1 (Two component transcriptional regulator, LuxR family); SHE64707.1 (Signal transduction histidine kinase); SHE67530.1 (Histidine kinase-, DNA gyrase B-, and HSP90-like ATPase); SHE67563.1 (Two component transcriptional regulator, LuxR family); SHE99475.1 (Signal transduction histidine kinase); SHF15100.1 (Two component transcriptional regulator, LuxR family); SHF15120.1 (Signal transduction histidine kinase); SHF38200.1 (Two component transcriptional regulator, LuxR family); SHF38229.1 (Signal transduction histidine kinase); SHF60967.1 (Signal transduction histidine kinase); SHF60993.1 (DNA-binding response regulator, NarL/FixJ family, contains REC and HTH); SHF61234.1 (Signal transduction histidine kinase); SHF61262.1 (Two component transcriptional regulator, LuxR family); SHF70665.1 (Histidine kinase-, DNA gyrase B-, and HSP90-like ATPase); SHF70698.1 (Two component transcriptional regulator, LuxR family); SHF55409.1 (Two component transcriptional regulator, LuxR family); SHF87367.1 (Two component transcriptional regulator, LuxR family); SHF87431.1 (Signal transduction histidine kinase); SHF88165.1 (DNA-binding response regulator, NarL/FixJ family, contains REC and HTH); SHF88275.1 (DNA-binding response regulator, NarL/FixJ family, contains REC and HTH); SHF90028.1 (Two component transcriptional regulator, LuxR family); SHF90054.1 (Histidine kinase-, DNA gyrase B-, and HSP90-like ATPase); SHF80857.1 (DNA-binding response regulator, NarL/FixJ family, contains REC and HTH); SHG09157.1 (Two component transcriptional regulator, LuxR family); SHG09179.1 (Two-component system, NarL family, sensor kinase); SHG12480.1 (Signal transduction histidine kinase); SHG38218.1 (Two component transcriptional regulator, LuxR family); SHG38249.1 (Signal transduction histidine kinase); SHG43879.1 (Two component transcriptional regulator, LuxR family); SHG43908.1 (Signal transduction histidine kinase); SHG58395.1 (Two component transcriptional regulator, LuxR family); SHG63240.1 (Signal transduction histidine kinase); SHG63278.1 (Two component transcriptional regulator, LuxR family); SHG63316.1 (Hypothetical protein); SHG63384.1 (Signal transduction histidine kinase); SHG63417.1 (Two component transcriptional regulator, LuxR family); SHG85260.1 (Signal transduction histidine kinase); SHG85290.1 (Two component transcriptional regulator, LuxR family); SHG86251.1 (Signal transduction histidine kinase); SHG86277.1 (Two component transcriptional regulator, LuxR family); SHG87116.1 (DNA-binding response regulator, NarL/FixJ family, contains REC and HTH); SHH08494.1 (Regulatory protein, luxR family)
